Transport, extracellular in Sphaerochaeta pleomorpha str Grapes
Subsystem of EMBL GEMs Sphaerochaeta pleomorpha str Grapes, a genome-scale metabolic model of Sphaerochaeta pleomorpha str Grapes. It holds 30 reactions and 9 genes.
The model file names no subsystems; reactions are grouped by the subsystem or pathway that their identifiers have in BiGG, VMH, KEGG or MetaCyc, so a group may be only a fragment of its pathway.

1. Acetaldehyde reversible transport (ACALDt)
   Acetaldehyde [extracellular space] ⇌ Acetaldehyde [cytosol]
   Genes: none (spontaneous)

2. N-acetylneuraminate proton symport (ACNAMt2)
   N-Acetylneuraminate [extracellular space] + H+ [extracellular space] → N-Acetylneuraminate [cytosol] + H+ [cytosol]

3. L alanine reversible transport via proton symport (ALAt2r)
   L-Alanine [extracellular space] + H+ [extracellular space] ⇌ L-Alanine [cytosol] + H+ [cytosol]
   Genes: WP_014270400.1

4. Alanine-Sodium symporter (ALAt4)
   L-Alanine [extracellular space] + Sodium [extracellular space] → L-Alanine [cytosol] + Sodium [cytosol]
   Genes: WP_014270400.1

5. D arabinose reversible transport (ARAB_Dt)
   D Arabinose [extracellular space] ⇌ D Arabinose [cytosol]

6. CO2 transporter via diffusion (CO2t)
   CO2 [extracellular space] ⇌ CO2 [cytosol]
   Genes: none (spontaneous)

7. Deoxyribose transport via ABC system (DRIBabc)
   ATP [cytosol] + H2O [cytosol] + Deoxyribose [extracellular space] → ADP [cytosol] + H+ [cytosol] + Phosphate [cytosol] + Deoxyribose [cytosol]

8. Ethanolamine transport via diffusion  extracellular (ETHAt)
   Ethanolamine [extracellular space] ⇌ Ethanolamine [cytosol]

9. L-fucose transport via proton symport (FUCt)
   L-Fucose [extracellular space] + H+ [extracellular space] ⇌ L-Fucose [cytosol] + H+ [cytosol]

10. Glyceraldehyde facilitated diffusion (GLYALDt)
   D-Glyceraldehyde [extracellular space] ⇌ D-Glyceraldehyde [cytosol]

11. Glycine reversible transport via proton symport (GLYt2r)
   Glycine [extracellular space] + H+ [extracellular space] ⇌ Glycine [cytosol] + H+ [cytosol]
   Genes: WP_014270400.1

12. Guanine reversible transport via proton symport (GUAt2r)
   Guanine [extracellular space] + H+ [extracellular space] → Guanine [cytosol] + H+ [cytosol]
   Genes: WP_014271765.1

13. H2O transport via diffusion (H2Ot)
   H2O [extracellular space] ⇌ H2O [cytosol]
   Genes: none (spontaneous)

14. H2St
   Hydrogen sulfide [extracellular space] ⇌ Hydrogen sulfide [cytosol]
   Genes: none (spontaneous)

15. Hypoxanthine reversible transport via proton symport (HXANt2r)
   H+ [extracellular space] + Hypoxanthine [extracellular space] → H+ [cytosol] + Hypoxanthine [cytosol]
   Genes: WP_014271765.1

16. Potassium reversible transport  via proton symport (Kt2r)
   H+ [extracellular space] + Potassium [extracellular space] → H+ [cytosol] + Potassium [cytosol]
   Genes: WP_014270841.1 or WP_014271229.1

17. LYStiDF (LYSt5r)
   L-Lysine [extracellular space] ⇌ L-Lysine [cytosol]

18. Melibiose transport in via symport (MELIBt2)
   H+ [extracellular space] + Melibiose [extracellular space] → H+ [cytosol] + Melibiose [cytosol]
   Genes: WP_014269278.1

19. Sodium proton antiporter  HNA is 11 (NAt3_1)
   Sodium [cytosol] + H+ [extracellular space] → H+ [cytosol] + Sodium [extracellular space]
   Genes: WP_014269974.1

20. Nicotinamide acid uptake (NCAMUP)
   Nicotinamide [extracellular space] → Nicotinamide [cytosol]

21. Ammonia reversible transport (NH4t)
   Ammonium [extracellular space] ⇌ Ammonium [cytosol]
   Genes: WP_014269463.1 (can also be spontaneous)

22. NMN permease (NMNP)
   NMN [extracellular space] → NMN [cytosol]

23. O2 transport  diffusion (O2t)
   O2 [extracellular space] ⇌ O2 [cytosol]
   Genes: none (spontaneous)

24. L proline reversible transport via proton symport (PROt2r)
   H+ [extracellular space] + L-Proline [extracellular space] ⇌ H+ [cytosol] + L-Proline [cytosol]
   Genes: WP_014271866.1

25. Na+/Proline-L symporter (PROt4)
   Sodium [extracellular space] + L-Proline [extracellular space] → Sodium [cytosol] + L-Proline [cytosol]
   Genes: WP_014271866.1

26. Pyridoxine transport via diffusion (PYDXNtr)
   Pyridoxine [extracellular space] ⇌ Pyridoxine [cytosol]

27. Spermidine transport out via proton antiport (SPMDt3)
   Spermidine [cytosol] + H+ [extracellular space] → H+ [cytosol] + Spermidine [extracellular space]
   Genes: WP_014269542.1

28. Succinate transport via proton symport (SUCCt2r)
   H+ [extracellular space] + Succinate [extracellular space] ⇌ H+ [cytosol] + Succinate [cytosol]

29. Thiamine transport in via proton symport (THMt2)
   H+ [extracellular space] + Thiamin [extracellular space] → H+ [cytosol] + Thiamin [cytosol]

30. Urea transport via facilitate diffusion (UREAt)
   Urea [extracellular space] ⇌ Urea [cytosol]